# Protein processing in endoplasmic reticulum - Desulfuromonas sp. DDH964
KEGG pathway deu04141
Organism: Desulfuromonas sp. DDH964 (Prokaryotes > Bacteria > Thermodesulfobacteriota > Desulfuromonas)
Genes are placed on KEGG's reference pathway by orthology. The organism may not use every step.
Class: Genetic Information Processing > Folding, sorting and degradation

The endoplasmic reticulum (ER) is a subcellular organelle where proteins are folded with the help of lumenal chaperones. Newly synthesized peptides enter the ER via the sec61 pore and are glycosylated. Correctly folded proteins are packaged into transport vesicles that shuttle them to the Golgi complex. Misfolded proteins are retained within the ER lumen in complex with molecular chaperones. Proteins that are terminally misfolded bind to BiP and are directed toward degradation through the proteasome in a process called ER-associated degradation (ERAD). Accumulation of misfolded proteins in the ER causes ER stress and activates a signaling pathway called the unfolded protein response (UPR). In certain severe situations, however, the protective mechanisms activated by the UPR are not sufficient to restore normal ER function and cells die by apoptosis.

Genes
DBW_1680: molecular chaperone HtpG [K04079]
DBW_3165: ATP-independent chaperone [K13993]
